Mycena floridula CBHHK072 v1.0 (Mycflo1)
========================================

Carbohydrate-active enzymes of this genome, by CAZy family (JGI protein ids).
Taxonomy ID: 1033242
Lineage: cellular organisms; Eukaryota; Opisthokonta; Fungi; Dikarya; Basidiomycota; Agaricomycotina; Agaricomycetes; Agaricomycetidae; Agaricales; Marasmiineae; Mycenaceae; Mycena
PMID: 38942024
Glycoside Hydrolases (GH) in 394 proteins; GlycosylTransferases (GT) in 167 proteins; Polysaccharide Lyases (PL) in 34 proteins; Carbohydrate Esterases (CE) in 64 proteins; Auxiliary Activitys (AA) in 197 proteins; Carbohydrate-Binding Modules (CBM) in 84 proteins

GH1 (7): 891086; 1051510; 93214; 865751; 1051516; 853900; 1083657
GH2 (4): 926984; 915755; 852151; 934713
GH3 (15): 793814; 949538; 958748; 835610; 1001531; 958960; 452742; 143657; 1006418; 951476; 970722; 1013684; 325191; 546805; 825827
GH5 (28): 865181; 1002091; 1076044; 490541; 797185; 833469; 1001140; 933203; 931146; 538382; 1006454; 1004855; 1011853; 1010270; 1167767; 1002774; 898151; 1047187; 918505; 1004865; 974238; 1016288; 326289; 47160; 974332; 1017084; 980447; 939505
GH6 (4): 877232; 263039; 747924; 844169
GH7+CBM1 (2): 999838; 776829
GH9 (1): 1136156
GH10 (5): 779269; 471096; 1014936; 890340; 948970
GH11+CBM1 (1): 65172
GH12 (2): 450853; 884180
GH13 (4): 958418; 848291; 958417; 933661
GH13+CBM20 (1): 792772
GH13+GH133 (1): 953976
GH13+GT5 (1): 1015408
GH15 (4): 822634; 482099; 482273; 1127207
GH15+CBM20 (2): 1015160; 927210
GH16 (55): 1093196; 1065446; 797450; 1001687; 1102274; 1045731; 207062; 598837; 989251; 927426; 1044384; 848941; 1005083; 1017077; 1065283; 180096; 979345; 808630; 1016776; 927443; 501541; 869877; 306717; 871677; 922464; 405019; 850400; 914708; 360223; 1037182; 1002726; 1007385; 935781; 1093266; 871153; 950416; 853615; 767716; 299587; 879410; 869695; 185322; 904402; 1169630; 902687; 22693; 790438; 902686; 1090421; 914703; 1169636; 927328; 1067259; 812618; 922570
GH17 (6): 589710; 950850; 125559; 862143; 1003922; 747678
GH18 (19): 815961; 204193; 1093897; 1111644; 1165588; 1160832; 799290; 953566; 935984; 587098; 1006972; 1014603; 870308; 825799; 861650; 1165372; 767429; 783196; 1163528
GH18+CBM5 (4): 923592; 1168682; 426908; 882292
GH18+CBM5+CBM5 (1): 294018
GH20 (5): 93250; 1019553; 3294; 915767; 943819
GH23 (2): 1054455; 925800
GH24 (1): 971630
GH25 (1): 181036
GH27 (5): 25313; 1043696; 1043695; 954482; 949364
GH27+CBMnc (1): 1124253
GH28 (11): 926678; 777263; 790593; 954440; 960365; 1068180; 798782; 822081; 776956; 927088; 1080334
GH29 (6): 932344; 931954; 857523; 915290; 66616; 869307
GH30 (11): 932714; 871221; 1052259; 1086073; 1025920; 1054319; 911936; 1014434; 793376; 1086067; 866085
GH30+CBM1 (1): 767975
GH31 (4): 1002776; 1111596; 257503; 835997
GH32 (1): 964808
GH35 (6): 782544; 938685; 771916; 954357; 1131164; 889440
GH37 (3): 1002880; 879673; 1156556
GH38 (1): 959048
GH39 (1): 1095116
GH43 (6): 815795; 910311; 1083521; 1171340; 1008131; 1170983
GH43+CBM35 (2): 909792; 918300
GH43+CBM91 (5): 1118792; 1163461; 870396; 1171593; 1117702
GH43+CBMnc (1): 933465
GH44 (1): 1102302
GH45 (2): 433899; 376004
GH47 (9): 921191; 923883; 502040; 1136862; 1116435; 1003698; 934426; 1129141; 931338
GH51 (6): 328759; 818497; 866377; 1041974; 566729; 1159440
GH53 (1): 1064951
GH55 (4): 1088486; 284167; 955373; 1167713
GH63 (2): 1014898; 794008
GH67 (1): 106975
GH71 (7): 948798; 881501; 207916; 214427; 1139566; 1094511; 784681
GH72+CBM43 (1): 850264
GH74+CBM1 (1): 919622
GH75 (2): 210269; 799400
GH76 (3): 442765; 1105718; 359901
GH78 (4): 936991; 1115687; 936976; 1023249
GH79 (29): 1131767; 1133482; 930990; 1013125; 930287; 1172639; 1100238; 1015065; 1100849; 841734; 795631; 1131806; 291862; 1131874; 729066; 1131789; 10861; 1131884; 186073; 920358; 1049998; 1132347; 1133492; 1072666; 522385; 1101294; 716897; 1012852; 1046681
GH85 (1): 1016883
GH88 (4): 266363; 1006322; 960200; 1057476
GH92 (4): 968829; 912170; 920973; 1012720
GH93 (1): 863148
GH95 (2): 155145; 185951
GH105 (3): 1039556; 853069; 960317
GH114 (2): 1025515; 1025688
GH115 (1): 419922
GH125 (1): 943398
GH128 (10): 921638; 921189; 767347; 440692; 935063; 329320; 921646; 1117038; 928222; 1060084
GH131+CBM1 (1): 122125
GH135 (6): 1077638; 775750; 1118545; 999570; 949157; 914153
GH152 (3): 930980; 1159822; 1028158
GH154 (1): 831543
GH195 (2): 917665; 19047
GHnc (15): 941201; 799619; 796703; 803183; 90132; 821403; 941219; 1008103; 768822; 969840; 1051356; 922270; 562359; 1076047; 196205
GT1 (13): 867529; 893834; 366855; 140957; 791918; 868106; 1156806; 955009; 910200; 888631; 8619; 1000849; 1004411
GT2 (20): 423214; 774098; 103613; 918225; 1122820; 552956; 818639; 819169; 1168112; 1113736; 1023242; 1100320; 1119126; 957734; 962308; 1103713; 1082544; 933681; 908476; 1160890
GT3 (10): 801023; 900493; 39156; 1032167; 974165; 1032185; 1083789; 1032171; 756390; 1032198
GT4 (5): 487162; 955923; 970763; 928506; 1055082
GT8 (2): 851167; 774106
GT15 (10): 225337; 955490; 1130257; 1175715; 955496; 970353; 795764; 1058806; 946460; 972969
GT17 (1): 927269
GT20 (4): 915286; 254929; 486161; 1045387
GT21 (1): 1000952
GT22 (3): 920185; 956269; 929224
GT24 (1): 916526
GT31 (1): 774296
GT32 (1): 783267
GT33 (1): 918427
GT35 (2): 974391; 939550
GT39 (4): 1020019; 291999; 1061779; 858499
GT48 (35): 163285; 848179; 814520; 769982; 1091490; 163583; 1010767; 1091458; 1167769; 163797; 1020205; 162958; 1144; 913287; 1020219; 758244; 1091613; 163233; 1157520; 913657; 1020212; 1020178; 162815; 770800; 163232; 1091551; 1039157; 408079; 1091640; 912880; 770089; 430422; 811139; 163281; 807293
GT49 (1): 928127
GT50 (1): 257379
GT57 (2): 1156991; 934883
GT58 (1): 865172
GT59 (1): 1011397
GT66 (1): 959919
GT69 (6): 1004631; 1040808; 953324; 91657; 1039062; 1012498
GT76 (1): 927432
GT90 (15): 774973; 1116775; 774829; 288552; 924532; 1135555; 1015676; 830250; 1162387; 1072847; 987144; 912185; 924507; 854224; 931559
GTnc (23): 849956; 839891; 953059; 126129; 818687; 953064; 940672; 917707; 487766; 234669; 201996; 980861; 969951; 940665; 923890; 1123790; 437417; 952077; 1038026; 860695; 813188; 916015; 932994
PL1 (5): 1163828; 1064883; 258336; 1000049; 1002738
PL3 (1): 769652
PL4 (4): 916282; 17508; 935527; 1010627
PL7 (2): 977841; 977843
PL8 (7): 822068; 306955; 794535; 873061; 306923; 399315; 963341
PL14 (9): 949795; 1007206; 1008035; 323412; 138587; 1171971; 871179; 965242; 778468
PL26 (1): 1028850
PL35 (2): 831326; 1011473
PL38 (2): 1137548; 851174
PL42 (1): 1001448
CE1+CBM1 (1): 330006
CE4 (28): 182614; 1026292; 1040377; 941498; 78043; 1096181; 1050464; 774484; 1000675; 1080461; 841025; 1126606; 941568; 902611; 937467; 803399; 941524; 1047245; 769945; 827506; 939334; 1100249; 1046912; 917949; 1050089; 1004165; 806713; 63647
CE5 (4): 1158333; 190033; 946950; 123156
CE5+CBM1 (1): 819530
CE8 (10): 1063973; 1007656; 1157426; 1073751; 28662; 1038842; 1120699; 782018; 1039522; 11426
CE9 (1): 927969
CE12 (4): 882924; 774378; 462649; 930484
CE15 (1): 1125130
CE16 (5): 978829; 852577; 960560; 1001684; 778881
CEnc (5): 911128; 802324; 769912; 1000652; 830938
AA1 (25): 1102646; 769902; 1160207; 1063100; 867825; 1160597; 1039315; 968107; 1104061; 171127; 1015026; 867172; 1037252; 968546; 1061401; 863458; 1000626; 952405; 746150; 806895; 1015210; 861792; 1160599; 798636; 171080
AA2 (16): 448665; 1016651; 366729; 1113385; 1017843; 894693; 832141; 1000272; 366737; 867897; 956411; 792200; 1016950; 1053357; 1017061; 1002390
AA3 (67): 937807; 1081850; 963630; 2449; 1114298; 1163757; 423489; 1165363; 1009581; 968407; 827735; 856910; 863267; 1026466; 1166997; 783613; 538926; 1100571; 1026576; 1101248; 1025294; 953136; 1058844; 1131716; 1014484; 1062499; 873054; 928357; 963907; 863270; 951128; 1028934; 421113; 371484; 975827; 1014658; 756404; 794938; 127970; 213831; 936647; 813923; 1031870; 867808; 1014934; 1167242; 940551; 948776; 921525; 1006614; 1014631; 1073456; 960284; 794818; 989626; 865422; 1057790; 951125; 1002928; 1010296; 942094; 812791; 285515; 1028122; 1007799; 834518; 1108716
AA5 (36): 1002384; 1056545; 1060822; 457202; 860414; 1124649; 771612; 276051; 1048545; 1137522; 5487; 1054387; 1072776; 1156504; 768890; 946246; 1062181; 827143; 1111267; 973048; 1042418; 857337; 792633; 1172018; 941488; 826950; 1058455; 1019454; 387296; 781735; 870524; 1072295; 818672; 916923; 970425; 1117219
AA6 (1): 1098169
AA7 (16): 30982; 774912; 1103208; 1117382; 938917; 1010267; 1110448; 1054668; 1005322; 1005180; 939546; 1014324; 198078; 339295; 407344; 1113008
AA8+AA3 (1): 1122161
AA9 (24): 1085906; 795721; 861790; 34550; 1057588; 816234; 964805; 1004415; 581440; 1002742; 911243; 499363; 1006955; 1064621; 1000297; 1032218; 802687; 288463; 1159868; 1057576; 937642; 1014408; 954922; 1049468
AA9+CBM1 (3): 855090; 1044612; 267862
AA12 (1): 943668
AA14 (3): 929164; 863127; 794873
AA16 (3): 1044725; 454520; 846393
CBM1 (5): 1059836; 914678; 1121337; 1002303; 1059835
CBM1+CE15 (2): 1016065; 872012
CBM1+CE16 (1): 774920
CBM1+CE3 (1): 1160351
CBM1+GH10 (2): 1013193; 895898
CBM1+GH27 (1): 925516
CBM1+GH5 (6): 856832; 1113652; 1078604; 428947; 1064005; 771278
CBM1+GH6 (2): 1036098; 347975
CBM1+GH62 (2): 1004388; 787854
CBM12 (1): 927498
CBM13 (11): 585814; 767393; 196266; 936274; 280670; 957271; 795780; 1156732; 1167503; 1023612; 936328
CBM18+GH16 (4): 371986; 472504; 968205; 494794
CBM18+GH18 (1): 768491
CBM21 (2): 1173434; 798601
CBM48 (1): 561765
CBM48+GH13 (1): 539283
CBM48+GH16 (1): 815383
CBM50 (4): 1060323; 926825; 938779; 904578
CBM50+CBM50 (3): 390590; 841854; 864112
CBM52+CBM52 (1): 1164449
CBM67+CBM67+CBM67+GH78 (2): 978566; 928340
CBMnc (1): 977105